AMP biosynthesis via de novo pathway in Tribolium castaneum

Class: Purine metabolism. Proteins placed by automatic annotation (unreviewed entries).

Sub-pathway: AMP from IMP
Step 1 of 2: adenylosuccinate synthase (EC 6.3.4.4). Genes: AUGUSTUS-3.0.2_34777 (TcasGA2_TC034777, A0A139WFS9)
  IMP + L-aspartate + GTP = N(6)-(1,2-dicarboxyethyl)-AMP + GDP + phosphate + 2 H(+) [RHEA:15753]
Step 2 of 2: adenylosuccinate lyase (EC 4.3.2.2). Genes: GLEAN_06466 (TcasGA2_TC006466, D6WX11)
  N(6)-(1,2-dicarboxyethyl)-AMP = fumarate + AMP [RHEA:16853]
  (2S)-2-[5-amino-1-(5-phospho-beta-D-ribosyl)imidazole-4-carboxamido]succinate = 5-amino-1-(5-phospho-beta-D-ribosyl)imidazole-4-carboxamide + fumarate [RHEA:23920]
